Organism: Micromonospora phaseoli. Proteins placed by automatic annotation (unreviewed entries).

Member: D-glycero-beta-D-manno-heptose 1-phosphate adenylyltransferase (EC 2.7.7.70). Genes: SAMN05443287_106139 (A0A1H7AKA1)
  D-glycero-beta-D-manno-heptose 1-phosphate + ATP + H(+) = ADP-D-glycero-beta-D-manno-heptose + diphosphate [RHEA:27465]
Other members. Genes: SAMN05443287_101743 (A0A1H6SVP4)

Pathway: LPS core biosynthesis (bacterial outer membrane biogenesis) in Micromonospora phaseoli.
